# Carbon fixation in photosynthetic organisms - Crateriforma conspicua
KEGG pathway ccop00710
Organism: Crateriforma conspicua (Prokaryotes > Bacteria > Planctomycetota > Crateriforma)
Derived from the reference map by orthology, which does not show that the pathway is active here.
Class: Metabolism > Energy metabolism

Reductive pentose phosphate cycle (Calvin cycle) (module M00165, partly present)
1. CO2 + D-Ribulose 1,5-bisphosphate => 3-Phospho-D-glycerate. Reaction R00024. No gene is listed for this step.
2. 3-Phospho-D-glycerate => 3-Phospho-D-glyceroyl phosphate. ATP + 3-Phospho-D-glycerate <=> ADP + 3-Phospho-D-glyceroyl phosphate (R01512, EC 2.7.2.3). Catalysed by phosphoglycerate kinase: pgk (Mal65_17990).
3. 3-Phospho-D-glyceroyl phosphate => D-Glyceraldehyde 3-phosphate. D-Glyceraldehyde 3-phosphate + Orthophosphate + NAD+ <=> 3-Phospho-D-glyceroyl phosphate + NADH + H+ (R01061, EC 1.2.1.12). Catalysed by glyceraldehyde 3-phosphate dehydrogenase (phosphorylating): gapA (Mal65_12800).
4. D-Glyceraldehyde 3-phosphate <=> Glycerone phosphate (R01015, EC 5.3.1.1). Catalysed by triosephosphate isomerase (TIM): Mal65_49290.
5. D-Glyceraldehyde 3-phosphate + Glycerone phosphate => D-Fructose 1,6-bisphosphate. D-Fructose 1,6-bisphosphate <=> Glycerone phosphate + D-Glyceraldehyde 3-phosphate (R01068, EC 4.1.2.13). Catalysed by fructose-bisphosphate aldolase, class II: fda (Mal65_41030).
6. D-Fructose 1,6-bisphosphate => D-Fructose 6-phosphate. Reaction R00762. No gene is listed for this step.
7. D-Fructose 6-phosphate + D-Glyceraldehyde 3-phosphate <=> D-Erythrose 4-phosphate + D-Xylulose 5-phosphate (R01067, EC 2.2.1.1). Catalysed by transketolase: tkt (Mal65_41170).
8. D-Erythrose 4-phosphate + Glycerone phosphate => Sedoheptulose 1,7-bisphosphate. Sedoheptulose 1,7-bisphosphate <=> Glycerone phosphate + D-Erythrose 4-phosphate (R01829, EC 4.1.2.13). Catalysed by fructose-bisphosphate aldolase, class II: fda.
9. From the product of step 7: D-Erythrose 4-phosphate + D-Fructose 6-phosphate => Sedoheptulose 7-phosphate + D-Glyceraldehyde 3-phosphate. Sedoheptulose 7-phosphate + D-Glyceraldehyde 3-phosphate <=> D-Erythrose 4-phosphate + D-Fructose 6-phosphate (R08575, EC 2.2.1.2). Catalysed by transaldolase: tal_1 (Mal65_10700).
10. From the product of step 8: Sedoheptulose 1,7-bisphosphate => Sedoheptulose 7-phosphate. Reaction R01845. No gene is listed for this step.
11. Sedoheptulose 7-phosphate + D-Glyceraldehyde 3-phosphate <=> D-Ribose 5-phosphate + D-Xylulose 5-phosphate (R01641, EC 2.2.1.1). Catalysed by transketolase: tkt.
12. D-Ribose 5-phosphate <=> D-Ribulose 5-phosphate (R01056, EC 5.3.1.6). Catalysed by ribose 5-phosphate isomerase B: rpiB_1 (Mal65_32910), rpiB_2 (Mal65_49980).
13. From the product of step 11: D-Xylulose 5-phosphate => D-Ribulose 5-phosphate. D-Ribulose 5-phosphate <=> D-Xylulose 5-phosphate (R01529, EC 5.1.3.1). Catalysed by ribulose-phosphate 3-epimerase: rpe (Mal65_12880).
14. D-Ribulose 5-phosphate => D-Ribulose 1,5-bisphosphate. Reaction R01523. No gene is listed for this step.

Further reactions
Oxaloacetate => (S)-Malate. (S)-Malate + NAD+ <=> Oxaloacetate + NADH + H+ (R00342, EC 1.1.1.37). Catalysed by malate dehydrogenase: mdh_2 (Mal65_33480).
Pyruvate => Phosphoenolpyruvate. ATP + Pyruvate + Orthophosphate <=> AMP + Phosphoenolpyruvate + Diphosphate (R00206, EC 2.7.9.1). Catalysed by pyruvate, orthophosphate dikinase: ppdK (Mal65_38540).
